Organism: Oryza brachyantha
Source: MapMan bin assignment (PLAZA 5.0)

Genes assigned to this bin (1):
- LOC102705246 (NAD(P)H-quinone oxidoreductase subunit M, chloroplastic)

MapMan bin: Photosynthesis > photophosphorylation > chlororespiration > NADH dehydrogenase-like (NDH) complex > subcomplex A > component NdhM
Identifier: 1.1.8.1.2.6
Parent bin: Photosynthesis > photophosphorylation > chlororespiration > NADH dehydrogenase-like (NDH) complex > subcomplex A
